A KEGG organism pathway
Organism: Idiomarina sp. X4 (Prokaryotes > Bacteria > other Gammaproteobacteria > Idiomarina)
The steps and any description are KEGG's general ones. This genome's genes are matched to them by orthology.

Reactions
* 1-Hydroxymethylnaphthalene => 1-Naphthaldehyde. 1-Hydroxymethylnaphthalene + NAD+ <=> 1-Naphthaldehyde + NADH + H+ (R06917, EC 1.1.1.1). Catalysed by S-(hydroxymethyl)glutathione dehydrogenase / alcohol dehydrogenase: CWC33_09655.
* (2-Naphthyl)methanol => 2-Naphthaldehyde. (2-Naphthyl)methanol + NAD+ <=> 2-Naphthaldehyde + NADH + H+ (R06927, EC 1.1.1.1). Catalysed by S-(hydroxymethyl)glutathione dehydrogenase / alcohol dehydrogenase: CWC33_09655.

Name of this pathway: Naphthalene degradation - Idiomarina sp. X4
KEGG pathway idi00626
Class: Metabolism > Xenobiotics biodegradation and metabolism
